A KEGG organism pathway
Organism: Gaopeijia maritima (Prokaryotes > Bacteria > Gemmatimonadota > Gaopeijia)
Derived from the reference map by orthology, which does not show that the pathway is active here.
Only part of this genome's gene assignments is listed here.

Reaction sequence 1 (genes listed for only part of it)
(1) Phosphatidate => CDP-diacylglycerol. Reaction R01799.
(2) CDP-diacylglycerol => Phosphatidylserine. CDP-diacylglycerol + L-Serine <=> CMP + Phosphatidylserine (R01800, EC 2.7.8.8). Catalysed by CDP-diacylglycerol---serine O-phosphatidyltransferase: pssA (V3331_07665).
(3) Phosphatidylserine => Phosphatidylethanolamine. Phosphatidylserine <=> Phosphatidylethanolamine + CO2 (R02055, EC 4.1.1.65). Catalysed by phosphatidylserine decarboxylase: asd (V3331_11335).

Further reactions
sn-Glycerol 3-phosphate <=> Glycerone phosphate. sn-Glycerol 3-phosphate + NAD+ <=> Glycerone phosphate + NADH + H+ (R00842, EC 1.1.1.94). Catalysed by glycerol-3-phosphate dehydrogenase (NAD(P)+): V3331_05675.
sn-Glycerol 3-phosphate <=> Glycerone phosphate. sn-Glycerol 3-phosphate + NADP+ <=> Glycerone phosphate + NADPH + H+ (R00844, EC 1.1.1.94). Catalysed by glycerol-3-phosphate dehydrogenase (NAD(P)+): V3331_05675.
sn-Glycerol 3-phosphate => 1-Acyl-sn-glycerol 3-phosphate. Acyl phosphate + sn-Glycerol 3-phosphate <=> 1-Acyl-sn-glycerol 3-phosphate + Orthophosphate (R12241, EC 2.3.1.275). Catalysed by acyl phosphate:glycerol-3-phosphate acyltransferase: plsY (V3331_05680).

Name of this pathway: Glycerophospholipid metabolism - Gaopeijia maritima
KEGG pathway gmt00564
Class: Metabolism > Lipid metabolism

Modules complete in this genome
Phosphatidylethanolamine (PE) biosynthesis, PA => PS => PE (M00093)
